zeaxanthin biosynthesis

Organism: Quercus lobata
Source: ValleyoakCyc enzyme list, placed on PMN pathways by enzyme name (computationally predicted pathway/genome database)

Reaction steps:
1. β-carotene + dioxygen + 2 reduced ferredoxin [iron-sulfur] cluster + 2 H+ => β-cryptoxanthin + H2O + 2 oxidized ferredoxin [iron-sulfur] cluster (EC 1.14.99.-; RXN-8025)
   enzyme: Beta-carotene 3-hydroxylase, encoded by QL09P012910, QL12P032032, QL12P032045, QL93P0222_0008
2. β-cryptoxanthin + dioxygen + 2 reduced ferredoxin [iron-sulfur] cluster + 2 H+ => zeaxanthin + H2O + 2 oxidized ferredoxin [iron-sulfur] cluster (EC 1.14.99.-; RXN-8026)
   no enzyme is linked to this step in the database

Genes (4): QL09P012910, QL12P032032, QL12P032045, QL93P0222_0008

Identifier: PWY-5944
Pathway class: C40 Carotenoid Biosynthesis
Part of: superpathway of carotenoid biosynthesis in plants
Linked pathways: β-carotene -> β-carotene biosynthesis
Evidence in the reference record: computational

Summary (from the reference record of this pathway):
General information: Carotenoids with cyclic ends are integral constituents of plants, algae and cyanobacteria photosynthetic reaction centers. Animals, including humans, cannot synthesize carotenoids, although they are an essential source of retinoids and vitamin A. These isoprenoids pigments are lipid-soluble and are involved in a variety of functions including: protection against photooxidative stress through energy-dissipation of excess light absorbed by the antenna pigments; light-harvest for photosynthesis; the prominent lutein, as well as zeaxanthin, are involved in the reduction of cataract and macular degeneration; others are exploited as coloring agents in flowers and fruits to attract pollinators (and in industry as food colorant) and agents of seed dispersal; finally they are precursors for the plant growth hormone abscisic acid and vitamin A (for a succinct review of the applications of carotenoids, see [PMID 15012246]). Carotenoids are C40 isoprenoids which consist of eight isoprene units and can be divided in two major groups: carotene and xanthophylls. Carotenes are linear or cyclized hydrocarbons such as lycopene, α-carotene and β-carotene. Xanthophylls are oxygenated derivatives (epoxy, keto or hydroxyl groups) of carotenes; for example: lutein, zeaxanthin. The carotenoid composition varies from species to species; the concentration and composition of xanthophylls are affected by light intensity and the accumulation of specific carotenoids in fruit and flower chromoplasts is a highly, developmentally regulated process [PMID 12232210, 8485401]. Important carotenoids variations are observed during fruit ripening (for review, see [PMID 10205893]). Higher plant chloroplasts typically accumulate lutein, β-carotene, violaxanthin and neoxanthin in the thylakoid membrane-bound photosystems [PMID 1885603]. β-Carotene is generally found in the reaction center where it plays a critical photoprotective role by quenching triplet chlorophyll and singlet oxygen, and can undergo rapid degradation during photooxidation. Adjacent to the reaction centers, in the core complex proteins, β-carotene and lutein can be found [PMID 1885603, 8444169]. Finally, the surrounding antenna complexes contain xanthophylls (lutein, violaxanthin and neoxanthin) [PMID 1885603, 8444169]. In the chromoplasts of ripening fruits and flower petals, and in the chloroplasts of senescing leaves, the carotenoids are found in membranes or in oil bodies or other structures within the stroma. This pathway: Carotenes are oxygenated in various ways (hydroxylation, epoxydation, de-epoxidation) to form xanthophylls which comprise most of the carotenoid pigments in the thylakoid membranes. Hydroxylations play an important role in the oxygenation of carotenes and are catalyzed by hydroxylases acting specifically onto β or ε rings. It has been postulated that the regulation of ε-cyclase, possibly through control of gene expression, determines xanthophylls composition in leaves and other plant tissues, since its products (δ-carotene) is destined to the α-carotene branch [PMID 10205893]. Zeaxanthin is one of the most common carotenoid alcohols found in nature. It is the pigment that gives corn, saffron, and many other plants their characteristic color. Zeaxanthin breaks down to form picrocrocin and safranal, which are responsible for the taste and aroma of saffron.
